Organism: Paenibacillus riograndensis. Proteins placed by automatic annotation (unreviewed entries).

Sub-pathway: oxaloacetate from (S)-malate (quinone route)
Step 1 of 1: malate dehydrogenase (quinone) (EC 1.1.5.4). Genes: mqo (AMQ84_31410, A0A132TDS2)
  (S)-malate + a quinone = a quinol + oxaloacetate [RHEA:46012]

Sub-pathway: isocitrate from oxaloacetate
Step 1 of 2: citrate synthase (unknown stereospecificity) (EC 2.3.3.16); citrate (Si)-synthase (EC 2.3.3.1). Genes: AMQ84_29135 (A0A132TIA4), AMQ84_10430 (A0A132U3N1)
  oxaloacetate + acetyl-CoA + H2O = citrate + CoA + H(+) [RHEA:16845]
Step 2 of 2: aconitate hydratase (EC 4.2.1.3). Genes: AMQ84_14620 (A0A132TZ95), AMQ84_04640 (A0A132U9I3)
  citrate = D-threo-isocitrate [RHEA:10336]

Sub-pathway: succinate from succinyl-CoA (ligase route)
Step 1 of 1: succinate--CoA ligase (ADP-forming) (EC 6.2.1.5); succinate--CoA ligase (GDP-forming) (EC 6.2.1.4). Genes: sucC (AMQ84_25275, A0A132TMR6), sucD (AMQ84_25270, A0A132TN24)
  succinate + ATP + CoA = succinyl-CoA + ADP + phosphate [RHEA:17661]
  GTP + succinate + CoA = succinyl-CoA + GDP + phosphate [RHEA:22120]

Pathway: tricarboxylic acid cycle (carbohydrate metabolism) in Paenibacillus riograndensis.
